Murein Recycling in Mycoplasma lipofaciens ATCC 35015
Subsystem of EMBL GEMs Mycoplasma lipofaciens ATCC 35015, a genome-scale metabolic model of Mycoplasma lipofaciens ATCC 35015. It holds 4 reactions and 1 gene.
The model file names no subsystems; reactions are grouped by the subsystem or pathway that their identifiers have in BiGG, VMH, KEGG or MetaCyc, so a group may be only a fragment of its pathway.

- N-Acetyl-D-glucosamine(anhydrous)N-Acetylmuramic acid [periplasm] + H+ [periplasm] → N-Acetyl-D-glucosamine(anhydrous)N-Acetylmuramic acid [cytosol] + H+ [cytosol]. GlcNAc-anhMurNAc transport in via proton symport (periplasm), no gene assigned.
- N-Acetyl-D-glucosamine(anhydrous)N-Acetylmuramic acid + H2O → N-Acetyl-D-glucosamine + 1,6-anhydrous-N-Acetylmuramate in the cytosol. N-Acetyl-D-glucosamine(anhydrous)N-Acetylmuramyl beta -1,4-N-acetylglucosaminidase, no gene assigned.
- N-Acetyl-D-glucosamine + ATP → N-Acetyl-D-glucosamine 6-phosphate + ADP + H+ in the cytosol. N-acetylglucosamine kinase (EC 2.7.1.59), no gene assigned.
- 1,6-anhydrous-N-Acetylmuramate + ATP + H2O → N-acetylmuramate 6-phosphate + ADP + H+ in the cytosol. 1,6-anhydrous-N-Acetylmuramate kinase, encoded by WP_084489751.1.